Pathway: One carbon pool by folate - Panicum hallii (Hall's panicgrass)
KEGG pathway phai00670
Organism: Panicum hallii (Hall's panicgrass) (Eukaryotes > Plants > Monocots > Grass family)
The steps and any description are KEGG's general ones. This genome's genes are matched to them by orthology.
Class: Metabolism > Metabolism of cofactors and vitamins

## Betaine biosynthesis, choline => betaine (module M00555, complete in this genome)
(1) Choline => Betaine aldehyde. Choline + Oxygen + 2 Reduced ferredoxin + 2 H+ <=> Betaine aldehyde + 2 H2O + 2 Oxidized ferredoxin (R07409, EC 1.14.15.7). Catalysed by choline monooxygenase: 112889400.
(2) Betaine aldehyde => Betaine. Betaine aldehyde + NAD+ + H2O <=> Betaine + NADH + 2 H+ (R02565, EC 1.2.1.8). Catalysed by betaine-aldehyde dehydrogenase: 112896996, 112899370; aldehyde dehydrogenase family 7 member A1: 112879547. Alternatively: Betaine aldehyde + NADP+ + H2O <=> Betaine + NADPH + 2 H+ (R02566, EC 1.2.1.8). Catalysed by betaine-aldehyde dehydrogenase: 112896996, 112899370; aldehyde dehydrogenase family 7 member A1: 112879547.

## Methionine degradation (module M00035, partly present)
(1) L-Methionine => S-Adenosyl-L-methionine. Orthophosphate + Diphosphate + S-Adenosyl-L-methionine <=> ATP + L-Methionine + H2O (R00177, EC 2.5.1.6). Catalysed by S-adenosylmethionine synthetase: 112875007, 112885019, 112893219, 112895814.
(2) S-Adenosyl-L-methionine => S-Adenosyl-L-homocysteine. S-Adenosyl-L-methionine + DNA cytosine <=> S-Adenosyl-L-homocysteine + 5-Methylcytosine in DNA (R04858, EC 2.1.1.37). Catalysed by DNA (cytosine-5)-methyltransferase 1: 112874381, 112876329, 112880349, 112884844; DNA (cytosine-5)-methyltransferase 3: 112884974.
(3) S-Adenosyl-L-homocysteine => L-Homocysteine. S-Adenosyl-L-homocysteine + H2O <=> Adenosine + L-Homocysteine (R00192, EC 3.13.2.1). Catalysed by adenosylhomocysteinase: 112886817, 112896460.
(4) L-Serine + L-Homocysteine => L-Cystathionine. Reaction R01290. No gene is listed for this step.

## C1-unit interconversion, prokaryotes (module M00140, partly present)
(1) Tetrahydrofolate <=> 5,10-Methylenetetrahydrofolate. 5,10-Methylenetetrahydrofolate + Glycine + H2O <=> Tetrahydrofolate + L-Serine (R00945, EC 2.1.2.1). Catalysed by glycine hydroxymethyltransferase: 112876228, 112886237, 112891548, 112893015, 112902407.
(2) 5,10-Methylenetetrahydrofolate <=> 5,10-Methenyltetrahydrofolate. Reaction R01220. No gene is listed for this step.
(3) 5,10-Methenyltetrahydrofolate <=> 10-Formyltetrahydrofolate. Reaction R01655. No gene is listed for this step.
(4) 10-Formyltetrahydrofolate <=> Tetrahydrofolate. Tetrahydrofolate + Formate + ATP <=> ADP + Orthophosphate + 10-Formyltetrahydrofolate (R00943, EC 6.3.4.3). Catalysed by formate--tetrahydrofolate ligase: 112881633.

## Further reactions
Tetrahydrofolate <=> 5,10-Methylenetetrahydrofolate. [Protein]-S8-aminomethyldihydrolipoyllysine + Tetrahydrofolate <=> Dihydrolipoylprotein + 5,10-Methylenetetrahydrofolate + Ammonia (R04125, EC 2.1.2.10). Catalysed by glycine cleavage system T protein (aminomethyltransferase): 112899465.
5,10-Methylenetetrahydrofolate <=> Dihydrofolate. dUMP + 5,10-Methylenetetrahydrofolate <=> Dihydrofolate + dTMP (R02101, EC 2.1.1.45). Catalysed by dihydrofolate reductase / thymidylate synthase: 112902480.
Dihydrofolate <=> Tetrahydrofolate. Tetrahydrofolate + NAD+ <=> Dihydrofolate + NADH + H+ (R00936, EC 1.5.1.3). Catalysed by dihydrofolate reductase / thymidylate synthase: 112902480.
Dihydrofolate <=> Tetrahydrofolate. Tetrahydrofolate + NADP+ <=> Dihydrofolate + NADPH + H+ (R00939, EC 1.5.1.3). Catalysed by dihydrofolate reductase / thymidylate synthase: 112902480.
5,10-Methylenetetrahydrofolate => 5-Methyltetrahydrofolate. 5-Methyltetrahydrofolate + NAD+ <=> 5,10-Methylenetetrahydrofolate + NADH + H+ (R07168, EC 1.5.1.54). Catalysed by methylenetetrahydrofolate reductase (NADH): 112875420.
5,10-Methenyltetrahydrofolate => Folinic acid. Folinic acid <=> 5,10-Methenyltetrahydrofolate + H2O (R02300, EC 2.1.2.10). Catalysed by glycine cleavage system T protein (aminomethyltransferase): 112899465.
Folinic acid => 5,10-Methenyltetrahydrofolate. ATP + Folinic acid + H+ <=> ADP + Orthophosphate + 5,10-Methenyltetrahydrofolate (R02301, EC 6.3.3.2). Catalysed by 5-formyltetrahydrofolate cyclo-ligase: 112882370, 112884719.
5,10-Methenyltetrahydrofolate => Tetrahydrofolate. 5'-Phosphoribosylglycinamide + 5,10-Methenyltetrahydrofolate + H2O <=> 5'-Phosphoribosyl-N-formylglycinamide + Tetrahydrofolate (R04326, EC 2.1.2.2). Catalysed by phosphoribosylglycinamide formyltransferase: 112900225.
10-Formyltetrahydrofolate => Tetrahydrofolate. 10-Formyltetrahydrofolate + H2O <=> Formate + Tetrahydrofolate (R00944, EC 3.5.1.10). Catalysed by formyltetrahydrofolate deformylase: 112874927, 112894723.
10-Formyltetrahydrofolate <=> Tetrahydrofolate. 10-Formyltetrahydrofolate + 5'-Phosphoribosylglycinamide <=> Tetrahydrofolate + 5'-Phosphoribosyl-N-formylglycinamide (R04325, EC 2.1.2.2). Catalysed by phosphoribosylglycinamide formyltransferase: 112900225.
10-Formyltetrahydrofolate <=> Tetrahydrofolate. 10-Formyltetrahydrofolate + 1-(5'-Phosphoribosyl)-5-amino-4-imidazolecarboxamide <=> Tetrahydrofolate + 1-(5'-Phosphoribosyl)-5-formamido-4-imidazolecarboxamide (R04560, EC 2.1.2.3). Catalysed by phosphoribosylaminoimidazolecarboxamide formyltransferase / IMP cyclohydrolase: 112879286, 112897838, 112900850.
L-Homocysteine => L-Methionine. S-Methyl-L-methionine + L-Homocysteine <=> 2 L-Methionine (R11063, EC 2.1.1.10). Catalysed by homocysteine S-methyltransferase: 112875927, 112884429.
Folate => Tetrahydrofolate. Tetrahydrofolate + 2 NAD+ <=> Folate + 2 NADH + 2 H+ (R00937, EC 1.5.1.3). Catalysed by dihydrofolate reductase / thymidylate synthase: 112902480.
Folate => Tetrahydrofolate. Tetrahydrofolate + 2 NADP+ <=> Folate + 2 NADPH + 2 H+ (R00940, EC 1.5.1.3). Catalysed by dihydrofolate reductase / thymidylate synthase: 112902480.
Folate <=> Dihydrofolate. Dihydrofolate + NAD+ <=> Folate + NADH + H+ (R02235, EC 1.5.1.3). Catalysed by dihydrofolate reductase / thymidylate synthase: 112902480.
Folate <=> Dihydrofolate. Dihydrofolate + NADP+ <=> Folate + NADPH + H+ (R02236, EC 1.5.1.3). Catalysed by dihydrofolate reductase / thymidylate synthase: 112902480.

## Other genes on the map
112892290: glycine dehydrogenase (decarboxylating), mitochondrial-like [K00281; EC 1.4.4.2]
112885869: dihydrolipoyl dehydrogenase 2, chloroplastic-like isoform X1 [K00382; EC 1.8.1.4]
112886312: leghemoglobin reductase-like [K00382; EC 1.8.1.4]
112894117: dihydrolipoyl dehydrogenase, mitochondrial-like [K00382; EC 1.8.1.4]
112895328: dihydrolipoyl dehydrogenase 1, chloroplastic-like [K00382; EC 1.8.1.4]
112883855: glycine cleavage system H protein, mitochondrial-like [K02437]

## Modules complete in this genome
Tetrahydrofolate biosynthesis, GTP => THF (M00126)
Betaine biosynthesis, choline => betaine (M00555)
Glycine cleavage system (M00621)
